Regulon: DCAR_004170 targets (part 3 of 3)
Species: Daucus carota
Database: PlantRegMap
Method: promoter scan with the factor's binding motif, no further support

Genes with the motif in their promoter, continued:
DCAR_002718, DCAR_002777, DCAR_019190, DCAR_014248, DCAR_001850, DCAR_004209, DCAR_017039, DCAR_022598, DCAR_000380, DCAR_011241, DCAR_003834, DCAR_032307, DCAR_015123, DCAR_020494, DCAR_002945, DCAR_016182, DCAR_002152, DCAR_009018, DCAR_019709, DCAR_004003, DCAR_005440, DCAR_004890, DCAR_022130, DCAR_030321, DCAR_025015,
DCAR_022448, DCAR_025813, DCAR_028068, DCAR_001493, DCAR_005866, DCAR_017975, DCAR_021816, DCAR_015480, DCAR_025754, DCAR_022833, DCAR_008660, DCAR_012589, DCAR_027235, DCAR_024338, DCAR_009310, DCAR_029296, DCAR_000559, DCAR_004927, DCAR_017065, DCAR_005570, DCAR_005414, DCAR_018823, DCAR_023764, DCAR_000205, DCAR_004590,
DCAR_023763, DCAR_005738, DCAR_002364, DCAR_003497, DCAR_030070, DCAR_024825, DCAR_006540, DCAR_025353, DCAR_007989, DCAR_019914, DCAR_028399, DCAR_018247, DCAR_025326, DCAR_030589, DCAR_013267, DCAR_013027, DCAR_024102, DCAR_025690, DCAR_021412, DCAR_021094, DCAR_027197, DCAR_030078, DCAR_023090, DCAR_028771, DCAR_021737,
DCAR_008726, DCAR_030519, DCAR_002183, DCAR_013208, DCAR_029325, DCAR_014842, DCAR_010378, DCAR_024561, DCAR_006144, DCAR_027106, DCAR_003587, DCAR_010512, DCAR_005988, DCAR_020096, DCAR_000660, DCAR_019625, DCAR_023589, DCAR_018420, DCAR_020127, DCAR_016361, DCAR_005342, DCAR_027921, DCAR_029038, DCAR_001198, DCAR_031759,
DCAR_009405, DCAR_020638, DCAR_009319, DCAR_002946, DCAR_009569, DCAR_030758, DCAR_015302, DCAR_026202, DCAR_010218, DCAR_009395, DCAR_007330, DCAR_011374, DCAR_003425, DCAR_015831, DCAR_028489, DCAR_001655, DCAR_031309, DCAR_011748, DCAR_025375, DCAR_015668, DCAR_007446, DCAR_018219, DCAR_018556, DCAR_001736, DCAR_014017,
DCAR_001438, DCAR_002200, DCAR_010783, DCAR_027887, DCAR_020407, DCAR_023950, DCAR_030826, DCAR_026760, DCAR_023239, DCAR_001144, DCAR_006807, DCAR_009700, DCAR_017752, DCAR_018403, DCAR_020107, DCAR_020203, DCAR_012696, DCAR_025292, DCAR_005171, DCAR_016175, DCAR_030434, DCAR_005535, DCAR_018531, DCAR_009689, DCAR_028000,
DCAR_008635, DCAR_005124, DCAR_026295, DCAR_030960, DCAR_010498, DCAR_012508, DCAR_005669, DCAR_005150, DCAR_008675, DCAR_023962, DCAR_013426, DCAR_016308, DCAR_026742, DCAR_002131, DCAR_012205, DCAR_024660, DCAR_029521, DCAR_010126, DCAR_007809, DCAR_019317, DCAR_001648, DCAR_015916, DCAR_021545, DCAR_007106, DCAR_017681,
DCAR_019397, DCAR_018138, DCAR_030887, DCAR_014538, DCAR_011403, DCAR_004123, DCAR_009412, DCAR_020790, DCAR_029912, DCAR_025262, DCAR_024129, DCAR_007148, DCAR_009097, DCAR_003680, DCAR_024264, DCAR_025321, DCAR_003734, DCAR_014068, DCAR_018539, DCAR_014600, DCAR_030849, DCAR_008328, DCAR_006968, DCAR_021156, DCAR_024535,
DCAR_019148, DCAR_006894, DCAR_020957, DCAR_001232, DCAR_004206, DCAR_016990, DCAR_017517, DCAR_027341, DCAR_001801, DCAR_010760, DCAR_018212, DCAR_026699, DCAR_019706, DCAR_017208, DCAR_005285, DCAR_013812, DCAR_015183, DCAR_007970, DCAR_004855, DCAR_013289, DCAR_030211, DCAR_017772, DCAR_018116, DCAR_011306, DCAR_022908,
DCAR_027478, DCAR_020082, DCAR_014280, DCAR_020746, DCAR_014763, DCAR_000378, DCAR_000639, DCAR_024111, DCAR_017272, DCAR_018897, DCAR_023294, DCAR_003452, DCAR_024892, DCAR_017422, DCAR_020172, DCAR_014820, DCAR_003044, DCAR_028124, DCAR_026556, DCAR_015871, DCAR_031083, DCAR_026518, DCAR_020496, DCAR_006169, DCAR_004594,
DCAR_006011, DCAR_018426, DCAR_022262, DCAR_007280, DCAR_011040, DCAR_016286, DCAR_007562, DCAR_001793, DCAR_014236, DCAR_023392, DCAR_014176, DCAR_009717, DCAR_022244, DCAR_003868, DCAR_020518, DCAR_003805, DCAR_017928, DCAR_021374, DCAR_005649, DCAR_023850, DCAR_027909, DCAR_018689, DCAR_009756, DCAR_000590, DCAR_004233,
DCAR_016445, DCAR_000689, DCAR_002536, DCAR_008752, DCAR_023144, DCAR_001571, DCAR_005279, DCAR_021057, DCAR_020674, DCAR_027547, DCAR_019748, DCAR_003395, DCAR_014388, DCAR_015496, DCAR_006051, DCAR_017973, DCAR_016367, DCAR_014950, DCAR_024280, DCAR_025021, DCAR_004589, DCAR_027178, DCAR_019344, DCAR_021791, DCAR_008817,
DCAR_027883, DCAR_008043, DCAR_006016, DCAR_005048, DCAR_026729, DCAR_025750, DCAR_025539, DCAR_001798, DCAR_021682, DCAR_025042, DCAR_023293, DCAR_024041, DCAR_024712, DCAR_016403, DCAR_020785, DCAR_026477, DCAR_029900, DCAR_001555, DCAR_023038, DCAR_003929, DCAR_023948, DCAR_008127, DCAR_016285, DCAR_003889, DCAR_000685,
DCAR_018381, DCAR_026207, DCAR_002333, DCAR_006722, DCAR_020899, DCAR_029506, DCAR_022592, DCAR_023040, DCAR_024368, DCAR_001516, DCAR_028724, DCAR_005111, DCAR_020142, DCAR_017947, DCAR_007331, DCAR_009450, DCAR_020822, DCAR_017827, DCAR_029685, DCAR_002659, DCAR_015969, DCAR_012391, DCAR_009228, DCAR_009862, DCAR_010312,
DCAR_018952, DCAR_014855, DCAR_004529, DCAR_012686, DCAR_030013, DCAR_013939, DCAR_008478, DCAR_000591, DCAR_004080, DCAR_017637, DCAR_030708, DCAR_010514, DCAR_014572, DCAR_007858, DCAR_031546, DCAR_020092, DCAR_006697, DCAR_027873, DCAR_014431, DCAR_016654, DCAR_016799, DCAR_000686, DCAR_011441, DCAR_003695, DCAR_019977,
DCAR_009550, DCAR_022453, DCAR_024709, DCAR_020145, DCAR_025561, DCAR_007883, DCAR_019401, DCAR_030059, DCAR_007189, DCAR_017583, DCAR_005750, DCAR_001851, DCAR_020046, DCAR_013482, DCAR_021835, DCAR_025944, DCAR_019802, DCAR_028106, DCAR_000729, DCAR_014948, DCAR_006570, DCAR_020064, DCAR_025355, DCAR_009004, DCAR_001235,
DCAR_015972, DCAR_029990, DCAR_012527, DCAR_025461, DCAR_025623, DCAR_023362, DCAR_029323, DCAR_011445, DCAR_019418, DCAR_025889, DCAR_018957, DCAR_018552, DCAR_003114, DCAR_004076, DCAR_023745, DCAR_006542, DCAR_011738, DCAR_018216, DCAR_011613, DCAR_014387, DCAR_015232, DCAR_008923, DCAR_020281, DCAR_021087, DCAR_016515,
DCAR_005123, DCAR_011776, DCAR_007463, DCAR_026201, DCAR_019330, DCAR_001122, DCAR_030494, DCAR_011212, DCAR_014494, DCAR_019953, DCAR_017581, DCAR_020192, DCAR_014981, DCAR_016412, DCAR_010031, DCAR_031812, DCAR_009348, DCAR_009509, DCAR_019193, DCAR_024072, DCAR_023724, DCAR_027236, DCAR_025553, DCAR_009989, DCAR_007715,
DCAR_006696, DCAR_019288, DCAR_023016, DCAR_013206, DCAR_023643, DCAR_019473, DCAR_005028, DCAR_028058, DCAR_030371, DCAR_016933, DCAR_025687, DCAR_011666, DCAR_012761, DCAR_024421, DCAR_006438, DCAR_024831, DCAR_008023, DCAR_004203, DCAR_012640, DCAR_009264, DCAR_020327, DCAR_011699, DCAR_009457, DCAR_019922, DCAR_021152,
DCAR_011005, DCAR_025024, DCAR_024197, DCAR_003181, DCAR_031821, DCAR_001274, DCAR_005432, DCAR_003350, DCAR_003237, DCAR_013474, DCAR_024416, DCAR_020479, DCAR_030081, DCAR_031836, DCAR_014775, DCAR_010053, DCAR_012688, DCAR_016384, DCAR_025059, DCAR_016829, DCAR_016373, DCAR_016644, DCAR_008557, DCAR_007254, DCAR_028018,
DCAR_026600, DCAR_027348, DCAR_026777, DCAR_021536, DCAR_021658, DCAR_006625, DCAR_017976, DCAR_021375, DCAR_001250, DCAR_012724, DCAR_001213, DCAR_010387, DCAR_021280, DCAR_001503, DCAR_027383, DCAR_012718, DCAR_012062, DCAR_000116, DCAR_014337, DCAR_022354, DCAR_003856, DCAR_019008, DCAR_029626, DCAR_009070, DCAR_024815,
DCAR_001378, DCAR_023532, DCAR_023494, DCAR_006416, DCAR_027772, DCAR_007375, DCAR_012409, DCAR_008926, DCAR_008204, DCAR_030307, DCAR_006721, DCAR_013811, DCAR_017219, DCAR_028919, DCAR_025465, DCAR_023959, DCAR_029496, DCAR_011232, DCAR_016553, DCAR_027405, DCAR_030836, DCAR_019835, DCAR_014118, DCAR_006982, DCAR_002155,
DCAR_009176, DCAR_002458, DCAR_027375, DCAR_015054, DCAR_004005, DCAR_003830, DCAR_009235, DCAR_011075, DCAR_024308, DCAR_019571, DCAR_008552, DCAR_021642, DCAR_004672, DCAR_009571, DCAR_030188, DCAR_010528, DCAR_020423, DCAR_008460, DCAR_006473, DCAR_020316, DCAR_008703, DCAR_019092, DCAR_027104, DCAR_005434, DCAR_031652,
DCAR_029658, DCAR_003445, DCAR_004961, DCAR_023151, DCAR_027447, DCAR_025346, DCAR_012490, DCAR_019562, DCAR_005274, DCAR_024096, DCAR_018230, DCAR_001283, DCAR_027363, DCAR_023660, DCAR_016433, DCAR_018380, DCAR_005578, DCAR_014183, DCAR_000759, DCAR_005753, DCAR_009425, DCAR_007274, DCAR_013475, DCAR_002846, DCAR_015877,
DCAR_017396, DCAR_018810, DCAR_005958, DCAR_006559, DCAR_014830, DCAR_013492, DCAR_025873, DCAR_023999, DCAR_021845, DCAR_017275, DCAR_002223, DCAR_025374, DCAR_032228, DCAR_007191, DCAR_013456, DCAR_017808, DCAR_029259, DCAR_018035, DCAR_012610, DCAR_012483, DCAR_028203, DCAR_009874, DCAR_027183, DCAR_004035, DCAR_018942,
DCAR_023945, DCAR_005680, DCAR_009340, DCAR_014131, DCAR_021035, DCAR_020188, DCAR_020578, DCAR_020303, DCAR_009275, DCAR_003387, DCAR_028718, DCAR_000886, DCAR_020498, DCAR_006789, DCAR_025610, DCAR_031774, DCAR_015561, DCAR_003288, DCAR_018692, DCAR_001211, DCAR_005077, DCAR_030220, DCAR_016229, DCAR_029510, DCAR_020323,
DCAR_017802, DCAR_017392, DCAR_029271, DCAR_023800, DCAR_029435, DCAR_029067, DCAR_009954, DCAR_019934, DCAR_010395, DCAR_027195, DCAR_014385, DCAR_009715, DCAR_023183, DCAR_027596, DCAR_014965, DCAR_023770, DCAR_026083, DCAR_014523, DCAR_017132, DCAR_024619, DCAR_016211, DCAR_010231, DCAR_022003, DCAR_019574, DCAR_010434,
DCAR_022178, DCAR_027634, DCAR_026095, DCAR_007034, DCAR_019314, DCAR_006212, DCAR_000740, DCAR_019140, DCAR_028254, DCAR_010807, DCAR_020672, DCAR_029299, DCAR_028768, DCAR_020966, DCAR_027421, DCAR_028883, DCAR_016575, DCAR_004537, DCAR_024850, DCAR_016112, DCAR_021314, DCAR_024028, DCAR_017103, DCAR_015468, DCAR_003993,
DCAR_032528, DCAR_025803, DCAR_028500, DCAR_019406, DCAR_022132, DCAR_011132, DCAR_018130, DCAR_025767, DCAR_012906, DCAR_025237, DCAR_003289, DCAR_031443, DCAR_027546, DCAR_025255, DCAR_009156, DCAR_006071, DCAR_018805, DCAR_001384, DCAR_008544, DCAR_015265, DCAR_027756, DCAR_022419, DCAR_020997, DCAR_021524, DCAR_011355,
DCAR_010482, DCAR_024526, DCAR_024343, DCAR_025145, DCAR_000548, DCAR_017423, DCAR_031456, DCAR_014886, DCAR_018246, DCAR_002731, DCAR_006691, DCAR_008001, DCAR_029608, DCAR_022514, DCAR_014908, DCAR_031177, DCAR_032036, DCAR_016291, DCAR_020422, DCAR_032104, DCAR_001898, DCAR_000835, DCAR_031452, DCAR_007420, DCAR_015749,
DCAR_025418, DCAR_012807, DCAR_026211, DCAR_023027, DCAR_017059, DCAR_020585, DCAR_014892, DCAR_014058, DCAR_028715, DCAR_003397, DCAR_008129, DCAR_018149, DCAR_020610, DCAR_015710, DCAR_025758, DCAR_027690, DCAR_015842, DCAR_011727, DCAR_018231, DCAR_016259, DCAR_029026, DCAR_027505, DCAR_013180, DCAR_003713, DCAR_013510,
DCAR_020105, DCAR_002298, DCAR_004567, DCAR_027321, DCAR_016684, DCAR_028781, DCAR_022779, DCAR_026447, DCAR_030514, DCAR_010135, DCAR_018418, DCAR_026504, DCAR_004504, DCAR_023354, DCAR_016636, DCAR_021081, DCAR_029089, DCAR_028488, DCAR_007338, DCAR_020285, DCAR_029182, DCAR_022251, DCAR_002700, DCAR_015571, DCAR_017393,
DCAR_013642, DCAR_019310, DCAR_029570, DCAR_009396, DCAR_022143, DCAR_004952, DCAR_025725, DCAR_026623, DCAR_029723, DCAR_028647, DCAR_016172, DCAR_017157, DCAR_029111, DCAR_018702, DCAR_027618, DCAR_028865, DCAR_002937, DCAR_002068, DCAR_031623, DCAR_008855, DCAR_016952, DCAR_024090, DCAR_011790, DCAR_022615, DCAR_007314,
DCAR_007642, DCAR_022335, DCAR_008286, DCAR_003451, DCAR_012945, DCAR_007626, DCAR_030973, DCAR_029592, DCAR_007506, DCAR_009069, DCAR_004293, DCAR_032002, DCAR_006859, DCAR_007585, DCAR_003477, DCAR_001159, DCAR_024384, DCAR_009312, DCAR_024804, DCAR_005428, DCAR_019068, DCAR_014206, DCAR_014714, DCAR_016935, DCAR_009398,
DCAR_010079, DCAR_015002, DCAR_029978, DCAR_010591, DCAR_009858, DCAR_017270, DCAR_028950, DCAR_016928, DCAR_019893, DCAR_026309, DCAR_028846, DCAR_020660, DCAR_014352, DCAR_020175, DCAR_004740, DCAR_028461, DCAR_023400, DCAR_005887, DCAR_013616, DCAR_006237, DCAR_005495, DCAR_008332, DCAR_004449, DCAR_026668, DCAR_024761,
DCAR_001563, DCAR_009617, DCAR_002667, DCAR_030005, DCAR_028869, DCAR_014273, DCAR_028574, DCAR_019712, DCAR_026149, DCAR_027900, DCAR_015168, DCAR_021902, DCAR_014778, DCAR_026134, DCAR_018519, DCAR_019608, DCAR_016902, DCAR_029908, DCAR_027469, DCAR_004269, DCAR_032185, DCAR_007365, DCAR_004069, DCAR_004282, DCAR_001047,
DCAR_007505, DCAR_010088, DCAR_032319, DCAR_025877, DCAR_000312, DCAR_006234, DCAR_006151, DCAR_001372, DCAR_010550, DCAR_010937, DCAR_026965, DCAR_030019, DCAR_004255, DCAR_009655, DCAR_007962, DCAR_026542, DCAR_027146, DCAR_006868, DCAR_028568, DCAR_023851, DCAR_028104, DCAR_024216, DCAR_008403, DCAR_010893, DCAR_005037,
DCAR_012453, DCAR_021322, DCAR_012295, DCAR_023037, DCAR_020894, DCAR_025658, DCAR_004929, DCAR_013230, DCAR_004821, DCAR_006035, DCAR_016049, DCAR_023468, DCAR_024178, DCAR_031656, DCAR_019099, DCAR_011256, DCAR_029668, DCAR_015458, DCAR_027180, DCAR_004302, DCAR_007788, DCAR_023458, DCAR_018860, DCAR_029018, DCAR_025942,
DCAR_020053, DCAR_023488, DCAR_003910, DCAR_026522, DCAR_018645, DCAR_029034, DCAR_032508, DCAR_026941, DCAR_021730, DCAR_006464, DCAR_013571, DCAR_027721, DCAR_019758, DCAR_005678, DCAR_012749, DCAR_019051, DCAR_023840, DCAR_015655, DCAR_023391, DCAR_014599, DCAR_010098, DCAR_027865, DCAR_005505, DCAR_002427, DCAR_021587,
DCAR_019776, DCAR_015083, DCAR_027330, DCAR_002010, DCAR_024244, DCAR_030843, DCAR_028475, DCAR_030487, DCAR_008241, DCAR_031174, DCAR_019405, DCAR_010177, DCAR_017165, DCAR_006491, DCAR_016784, DCAR_006639, DCAR_009560, DCAR_009855, DCAR_006681, DCAR_017313, DCAR_008311, DCAR_022830, DCAR_001978, DCAR_003978, DCAR_021154,
DCAR_027779, DCAR_027876, DCAR_006160, DCAR_024166, DCAR_019667, DCAR_020350, DCAR_020594, DCAR_023629, DCAR_000769, DCAR_016190, DCAR_022440, DCAR_002005, DCAR_023093, DCAR_016518, DCAR_002355, DCAR_020360, DCAR_027683, DCAR_026750, DCAR_003565, DCAR_025909, DCAR_028876, DCAR_021442, DCAR_019761, DCAR_023039, DCAR_029184,
DCAR_022589, DCAR_014106, DCAR_014556, DCAR_008719, DCAR_001287, DCAR_004168, DCAR_001593, DCAR_003342, DCAR_030863, DCAR_024335, DCAR_008411, DCAR_017239, DCAR_020517, DCAR_001976, DCAR_026753, DCAR_015127, DCAR_023236, DCAR_010467, DCAR_028566, DCAR_006610, DCAR_004458, DCAR_003432, DCAR_017124, DCAR_013637, DCAR_002668,
DCAR_029103, DCAR_013896, DCAR_013717, DCAR_026339, DCAR_017206, DCAR_012181, DCAR_027819, DCAR_017027, DCAR_015188, DCAR_001398, DCAR_023593, DCAR_014699, DCAR_022072, DCAR_002524, DCAR_024479, DCAR_015485, DCAR_004113, DCAR_024857, DCAR_014475, DCAR_000761, DCAR_000667, DCAR_003343, DCAR_005865, DCAR_021647, DCAR_014561,
DCAR_011667, DCAR_001642, DCAR_027126, DCAR_025790, DCAR_028692, DCAR_014631, DCAR_022135, DCAR_025453, DCAR_016947, DCAR_031469, DCAR_020681, DCAR_013935, DCAR_014533, DCAR_014096, DCAR_004243, DCAR_019089, DCAR_019368, DCAR_022956, DCAR_018987, DCAR_021146, DCAR_020264, DCAR_009971, DCAR_000774, DCAR_008507, DCAR_002901,
DCAR_022457, DCAR_003239, DCAR_013930, DCAR_011331, DCAR_019244, DCAR_019308, DCAR_014532, DCAR_015875, DCAR_028426, DCAR_019424, DCAR_024659, DCAR_027497, DCAR_011793, DCAR_001634, DCAR_013593, DCAR_015490, DCAR_014947, DCAR_029495, DCAR_015985, DCAR_013531, DCAR_027822, DCAR_026281, DCAR_008746, DCAR_020539, DCAR_023977,
DCAR_024981, DCAR_019936, DCAR_025525, DCAR_006377, DCAR_024575, DCAR_027441, DCAR_018907, DCAR_011170, DCAR_008601, DCAR_011148, DCAR_007754, DCAR_024536, DCAR_030004, DCAR_028162, DCAR_018549, DCAR_014043, DCAR_003443, DCAR_026908, DCAR_018752, DCAR_022860, DCAR_012767, DCAR_028077, DCAR_004296, DCAR_013201, DCAR_001223,
DCAR_029258, DCAR_013520, DCAR_002212, DCAR_002813, DCAR_013797, DCAR_012863, DCAR_029549, DCAR_011336, DCAR_029881, DCAR_002238, DCAR_020602, DCAR_007831, DCAR_028530, DCAR_022281, DCAR_026886, DCAR_016709, DCAR_003908, DCAR_006812, DCAR_013154, DCAR_022852, DCAR_007090, DCAR_008858, DCAR_003008, DCAR_031782, DCAR_001671,
DCAR_005623, DCAR_020052, DCAR_002190, DCAR_019645, DCAR_014211, DCAR_016142, DCAR_027656, DCAR_025655, DCAR_014070, DCAR_019443, DCAR_017935, DCAR_010447, DCAR_017414, DCAR_018023, DCAR_025333, DCAR_019888, DCAR_014114, DCAR_031099, DCAR_010906, DCAR_013224, DCAR_018042, DCAR_014344, DCAR_013476, DCAR_013718, DCAR_023234,
DCAR_021108, DCAR_008783, DCAR_023989, DCAR_006332, DCAR_010004, DCAR_002059, DCAR_003218, DCAR_026154, DCAR_030697, DCAR_014332, DCAR_024362, DCAR_028822, DCAR_030645, DCAR_020849, DCAR_018613, DCAR_001742, DCAR_020384, DCAR_005372, DCAR_032068, DCAR_013647, DCAR_007885, DCAR_031558, DCAR_013817, DCAR_006946, DCAR_026528,
DCAR_020542, DCAR_029982, DCAR_004582, DCAR_018480, DCAR_015017, DCAR_007724, DCAR_030085, DCAR_030675, DCAR_010102, DCAR_008276, DCAR_005741, DCAR_009337, DCAR_017669, DCAR_024336, DCAR_006140, DCAR_022421, DCAR_014197, DCAR_015878, DCAR_017412, DCAR_029039, DCAR_023537, DCAR_019675, DCAR_008348, DCAR_025779, DCAR_026771,
DCAR_024768, DCAR_027724, DCAR_015602, DCAR_001760, DCAR_020103, DCAR_011523, DCAR_014269, DCAR_025703, DCAR_002419, DCAR_011325, DCAR_011222, DCAR_023542, DCAR_001544, DCAR_012733, DCAR_003358, DCAR_016731, DCAR_006108, DCAR_016703, DCAR_005593, DCAR_006683, DCAR_020595, DCAR_013964, DCAR_013830, DCAR_011729, DCAR_028526,
DCAR_029046, DCAR_011819, DCAR_004703, DCAR_026009, DCAR_026883, DCAR_027145, DCAR_022467, DCAR_014266, DCAR_005591, DCAR_030150, DCAR_024964, DCAR_030071, DCAR_029099, DCAR_014447, DCAR_013957, DCAR_021991, DCAR_030684, DCAR_021292, DCAR_007520, DCAR_016199, DCAR_018589, DCAR_004829, DCAR_008405, DCAR_004536, DCAR_027744,
DCAR_021415, DCAR_006910, DCAR_029951, DCAR_025074, DCAR_014150, DCAR_025934, DCAR_013260, DCAR_018620, DCAR_021911, DCAR_030166, DCAR_009197, DCAR_029969, DCAR_014916, DCAR_000744, DCAR_012138, DCAR_022844, DCAR_002480, DCAR_018446, DCAR_029639, DCAR_014685, DCAR_004747, DCAR_025035, DCAR_014203, DCAR_015687, DCAR_014126,
DCAR_020301, DCAR_015079, DCAR_008768, DCAR_003774, DCAR_020236, DCAR_027345, DCAR_007563, DCAR_013942, DCAR_031298, DCAR_009965, DCAR_027120, DCAR_015217, DCAR_011702, DCAR_013364, DCAR_017846, DCAR_024068, DCAR_016655, DCAR_009022, DCAR_030245, DCAR_020508, DCAR_025785, DCAR_002015, DCAR_015486, DCAR_011525, DCAR_023824,
DCAR_025115, DCAR_020048, DCAR_003683, DCAR_020837, DCAR_004995, DCAR_031328, DCAR_010165, DCAR_026616, DCAR_001817, DCAR_022886, DCAR_032529, DCAR_023679, DCAR_032392, DCAR_012126, DCAR_015775, DCAR_014156, DCAR_029550, DCAR_004135, DCAR_029387, DCAR_016504, DCAR_011080, DCAR_002749, DCAR_007514, DCAR_022912, DCAR_020022,
DCAR_005772, DCAR_007621, DCAR_005803, DCAR_026143, DCAR_011970, DCAR_031476, DCAR_018722, DCAR_018449, DCAR_022904, DCAR_015115, DCAR_021811, DCAR_001719, DCAR_028434, DCAR_022797, DCAR_017189, DCAR_017079, DCAR_030040, DCAR_018332, DCAR_004321, DCAR_018306, DCAR_028188, DCAR_014548, DCAR_013401, DCAR_001848, DCAR_006196,
DCAR_001245, DCAR_006818, DCAR_018278, DCAR_006325, DCAR_020461, DCAR_002691, DCAR_015833, DCAR_026332, DCAR_025939, DCAR_003407, DCAR_029094, DCAR_003327, DCAR_014321, DCAR_009602, DCAR_015948, DCAR_022748, DCAR_031388, DCAR_027535, DCAR_026310, DCAR_028802, DCAR_017599, DCAR_008292, DCAR_014094, DCAR_018279, DCAR_021648,
DCAR_016143, DCAR_005096, DCAR_024174, DCAR_011811, DCAR_015519, DCAR_027899, DCAR_011350, DCAR_021687, DCAR_023698, DCAR_023219, DCAR_027591, DCAR_020305, DCAR_022780, DCAR_031840, DCAR_005231, DCAR_018895, DCAR_008263, DCAR_019393, DCAR_006264, DCAR_006331, DCAR_014785, DCAR_020262, DCAR_028272, DCAR_006835, DCAR_009092,
DCAR_015686, DCAR_010708, DCAR_012563, DCAR_009696, DCAR_017498, DCAR_031874, DCAR_014580, DCAR_013598, DCAR_020465, DCAR_011341, DCAR_009075, DCAR_028587, DCAR_003642, DCAR_003623, DCAR_012830, DCAR_026592, DCAR_004157, DCAR_023251, DCAR_029947, DCAR_010618, DCAR_013912, DCAR_020266, DCAR_016324, DCAR_021636, DCAR_031785,
DCAR_019973, DCAR_007975, DCAR_009997, DCAR_021584, DCAR_028471, DCAR_021834, DCAR_000323, DCAR_016151, DCAR_020209, DCAR_006038, DCAR_012634, DCAR_014392, DCAR_022142, DCAR_026089, DCAR_024584, DCAR_006938, DCAR_007356, DCAR_007247, DCAR_009283, DCAR_008181, DCAR_027548, DCAR_018600, DCAR_003794, DCAR_013529, DCAR_010703,
DCAR_025660, DCAR_012606, DCAR_023054, DCAR_014790, DCAR_021680, DCAR_024372, DCAR_001510, DCAR_006616, DCAR_013505, DCAR_013157, DCAR_016085, DCAR_030175, DCAR_001140, DCAR_007322, DCAR_005154, DCAR_015702, DCAR_026388, DCAR_014524, DCAR_008753, DCAR_008856, DCAR_002069, DCAR_030297, DCAR_012567, DCAR_014907, DCAR_001486,
DCAR_019466, DCAR_001912, DCAR_012782, DCAR_006829, DCAR_029994, DCAR_025499, DCAR_021160, DCAR_021527, DCAR_025028, DCAR_006548, DCAR_003059, DCAR_031027, DCAR_029050, DCAR_000804, DCAR_027928, DCAR_016065, DCAR_004692, DCAR_019445, DCAR_029525, DCAR_027490, DCAR_031871, DCAR_005483, DCAR_014486, DCAR_002418, DCAR_014605,
DCAR_007577, DCAR_001317, DCAR_024230, DCAR_008018, DCAR_017606, DCAR_022542, DCAR_020633, DCAR_020707, DCAR_017129, DCAR_005719, DCAR_005728, DCAR_016838, DCAR_012204, DCAR_022496, DCAR_012167, DCAR_015982, DCAR_018299, DCAR_009165, DCAR_030594, DCAR_028014, DCAR_028896, DCAR_030002, DCAR_028946, DCAR_002179, DCAR_014288,
DCAR_031188, DCAR_023961, DCAR_004390, DCAR_012040, DCAR_020347, DCAR_025727, DCAR_016479, DCAR_021990, DCAR_008524, DCAR_013978, DCAR_011839, DCAR_012727, DCAR_003078, DCAR_008210, DCAR_021209, DCAR_019468, DCAR_015869, DCAR_010316, DCAR_016599, DCAR_003568, DCAR_004495, DCAR_006061, DCAR_029119, DCAR_026107, DCAR_001554,
DCAR_009260, DCAR_016840, DCAR_012841, DCAR_000185, DCAR_011603, DCAR_004852, DCAR_031285, DCAR_004248, DCAR_014212, DCAR_013698, DCAR_009081, DCAR_012958, DCAR_001685, DCAR_021697, DCAR_008980, DCAR_008554, DCAR_011979, DCAR_022033, DCAR_023153, DCAR_003065, DCAR_013338, DCAR_010427, DCAR_012626, DCAR_015984, DCAR_023141,
DCAR_015184, DCAR_010300, DCAR_002817, DCAR_014335, DCAR_028653, DCAR_007242, DCAR_028553, DCAR_005585, DCAR_018311, DCAR_027538, DCAR_020796, DCAR_012919, DCAR_007772, DCAR_000864, DCAR_003891, DCAR_021995, DCAR_013431, DCAR_001447, DCAR_016275, DCAR_007751, DCAR_025370, DCAR_003681, DCAR_017842, DCAR_023867, DCAR_000516,
DCAR_019272, DCAR_017767, DCAR_015060, DCAR_014938, DCAR_027213, DCAR_011162, DCAR_003747, DCAR_009777, DCAR_006949, DCAR_019412, DCAR_008728, DCAR_024744, DCAR_000866, DCAR_012497, DCAR_000555, DCAR_003639, DCAR_030998, DCAR_012601, DCAR_025092, DCAR_002159, DCAR_008166, DCAR_024723, DCAR_006926, DCAR_011415, DCAR_007361,
DCAR_016620, DCAR_019150, DCAR_014185, DCAR_012221, DCAR_024790, DCAR_025393, DCAR_006159, DCAR_024868, DCAR_030824, DCAR_032000, DCAR_006607, DCAR_012088, DCAR_016888, DCAR_007731, DCAR_028403, DCAR_019282, DCAR_009409, DCAR_009195, DCAR_002476, DCAR_026997, DCAR_007476, DCAR_006885, DCAR_030578, DCAR_027153, DCAR_028660,
DCAR_024219, DCAR_002046, DCAR_004182, DCAR_011602, DCAR_013670, DCAR_016613, DCAR_021526, DCAR_016416, DCAR_003722, DCAR_006262, DCAR_026664, DCAR_001583, DCAR_008653, DCAR_021169, DCAR_018944, DCAR_014612, DCAR_014320, DCAR_014527, DCAR_025588, DCAR_023813, DCAR_015180, DCAR_001354, DCAR_025360, DCAR_019711, DCAR_019391,
DCAR_014422, DCAR_006452, DCAR_005104, DCAR_022279, DCAR_014367, DCAR_026554, DCAR_000550, DCAR_024120, DCAR_010486, DCAR_021011, DCAR_018865, DCAR_012230, DCAR_022775, DCAR_015860, DCAR_015028, DCAR_029469, DCAR_029019, DCAR_019826, DCAR_026063, DCAR_023683, DCAR_002459, DCAR_000592, DCAR_005766, DCAR_021570, DCAR_027482,
DCAR_000517, DCAR_021571, DCAR_008363, DCAR_003934, DCAR_004304, DCAR_002505, DCAR_022257, DCAR_004466, DCAR_011535, DCAR_001567, DCAR_011278, DCAR_001154, DCAR_008101, DCAR_014309, DCAR_004053, DCAR_025763, DCAR_027480, DCAR_026873, DCAR_017703, DCAR_022036, DCAR_022667, DCAR_016153, DCAR_013253, DCAR_010779, DCAR_012725,
DCAR_032430, DCAR_004994, DCAR_003688, DCAR_010791, DCAR_025526, DCAR_026372, DCAR_004467, DCAR_010130, DCAR_028704, DCAR_023075, DCAR_015402, DCAR_031098, DCAR_016359, DCAR_011459, DCAR_012422, DCAR_003469, DCAR_007590, DCAR_010190, DCAR_018914, DCAR_007517, DCAR_000535, DCAR_004580, DCAR_015903, DCAR_029291, DCAR_005610,
DCAR_009890, DCAR_016533, DCAR_002802, DCAR_010519, DCAR_014787, DCAR_017880, DCAR_018671, DCAR_015804, DCAR_008309, DCAR_007646, DCAR_030854, DCAR_025613, DCAR_032243, DCAR_012479, DCAR_019511, DCAR_003402, DCAR_006796, DCAR_020684, DCAR_029523, DCAR_021005, DCAR_010036, DCAR_015254, DCAR_014418, DCAR_024531, DCAR_015475,
DCAR_002500, DCAR_012645, DCAR_012394, DCAR_007697, DCAR_010764, DCAR_009378, DCAR_021957, DCAR_013361, DCAR_012021, DCAR_000208, DCAR_001935, DCAR_001487, DCAR_023614, DCAR_002423, DCAR_021814, DCAR_020692, DCAR_020210, DCAR_008275, DCAR_023097, DCAR_009486, DCAR_017408, DCAR_030006, DCAR_018087, DCAR_026282, DCAR_017633,
DCAR_021709, DCAR_021761, DCAR_010254, DCAR_015215, DCAR_007640, DCAR_027778, DCAR_002503, DCAR_017074, DCAR_002225, DCAR_021777, DCAR_024043, DCAR_003068, DCAR_011141, DCAR_028097, DCAR_018936, DCAR_024077, DCAR_019588, DCAR_027313, DCAR_009863, DCAR_021195, DCAR_006714, DCAR_009291, DCAR_011347, DCAR_013979, DCAR_022194,
DCAR_026826, DCAR_031998, DCAR_008015, DCAR_006213, DCAR_015852, DCAR_017985, DCAR_013498, DCAR_017770, DCAR_001157, DCAR_027851, DCAR_003203, DCAR_014209, DCAR_014543, DCAR_015920, DCAR_029590, DCAR_006220, DCAR_014233, DCAR_000521, DCAR_023750, DCAR_007355, DCAR_025457, DCAR_020293, DCAR_015895, DCAR_012708, DCAR_014067,
DCAR_018789, DCAR_025871, DCAR_024042, DCAR_020748, DCAR_025760, DCAR_003476, DCAR_011827, DCAR_030856, DCAR_011079, DCAR_027283, DCAR_009003, DCAR_021084, DCAR_017699, DCAR_003302, DCAR_016601, DCAR_010089, DCAR_025918, DCAR_021243, DCAR_017203, DCAR_015731, DCAR_006321, DCAR_029316, DCAR_031123, DCAR_016319, DCAR_023786,
DCAR_017118, DCAR_013998, DCAR_023124, DCAR_011353, DCAR_031817, DCAR_021722, DCAR_017610, DCAR_020676, DCAR_025642, DCAR_011606, DCAR_022328, DCAR_017186, DCAR_029179, DCAR_011508, DCAR_007836, DCAR_016144, DCAR_009225, DCAR_020925, DCAR_006635, DCAR_013724, DCAR_003800, DCAR_023975, DCAR_030266, DCAR_002496, DCAR_008633,
DCAR_022060, DCAR_013786, DCAR_012532, DCAR_008637, DCAR_026266, DCAR_017778, DCAR_011176, DCAR_010134, DCAR_030238, DCAR_008592, DCAR_010628, DCAR_015454, DCAR_004506, DCAR_025815, DCAR_004376, DCAR_017874, DCAR_021861, DCAR_008697, DCAR_001233, DCAR_023682, DCAR_031944, DCAR_003748, DCAR_018902, DCAR_021592, DCAR_031909,
DCAR_031504, DCAR_026220, DCAR_014500, DCAR_014006, DCAR_007523, DCAR_024155, DCAR_014282, DCAR_015315, DCAR_013088, DCAR_023884, DCAR_021594, DCAR_014884, DCAR_027666, DCAR_022936, DCAR_014621, DCAR_026922, DCAR_027762, DCAR_026949, DCAR_031194, DCAR_023891, DCAR_010557, DCAR_019591, DCAR_012670, DCAR_003285, DCAR_020382,
DCAR_003101, DCAR_002753, DCAR_008868, DCAR_023353, DCAR_010771, DCAR_024544, DCAR_020167, DCAR_021489, DCAR_010027, DCAR_001684, DCAR_020418, DCAR_022067, DCAR_006668, DCAR_008734, DCAR_011424, DCAR_027080, DCAR_002839, DCAR_016069, DCAR_025697, DCAR_019015, DCAR_020228, DCAR_001788, DCAR_015659, DCAR_013649, DCAR_009986,
DCAR_031164, DCAR_025744, DCAR_003580, DCAR_018176, DCAR_026246, DCAR_005064, DCAR_008517, DCAR_025385, DCAR_009068, DCAR_014432, DCAR_028237, DCAR_026302, DCAR_018630, DCAR_005381, DCAR_005698, DCAR_014477, DCAR_028372, DCAR_002106, DCAR_028611, DCAR_029220, DCAR_027954, DCAR_005067, DCAR_017567, DCAR_006918, DCAR_017326,
DCAR_019498, DCAR_003840, DCAR_029004, DCAR_005782, DCAR_025788, DCAR_019575, DCAR_019819, DCAR_032389, DCAR_001376, DCAR_003544, DCAR_018318, DCAR_022920, DCAR_015637, DCAR_030024, DCAR_011900, DCAR_013188, DCAR_027075, DCAR_001279, DCAR_028629, DCAR_006524, DCAR_011234, DCAR_008235, DCAR_014033, DCAR_018376, DCAR_018213,
DCAR_021199, DCAR_027823, DCAR_009692, DCAR_008640, DCAR_018768, DCAR_007381, DCAR_001219, DCAR_024386, DCAR_021605, DCAR_008361, DCAR_015430, DCAR_011456, DCAR_009672, DCAR_022688, DCAR_016507, DCAR_022172, DCAR_009595, DCAR_009103, DCAR_001074, DCAR_008270, DCAR_003538, DCAR_009894, DCAR_007367, DCAR_031712, DCAR_000758,
DCAR_023833, DCAR_003511, DCAR_030844, DCAR_023658, DCAR_031803, DCAR_000749, DCAR_028678, DCAR_027741, DCAR_023083, DCAR_003338, DCAR_026342, DCAR_003161, DCAR_024651, DCAR_001474, DCAR_025772, DCAR_004062, DCAR_005671, DCAR_018634, DCAR_020643, DCAR_028644, DCAR_014610, DCAR_009207, DCAR_006726, DCAR_029136, DCAR_012988,
DCAR_028676, DCAR_020233, DCAR_018132, DCAR_002632
